NADH dehydrogenase in Hyphobacterium CCMP332

Genome GCF_014323565.1 (Alphaproteobacteria); 15 of 15 orthologous groups present.

- NuoB, NADH:ubiquinone oxidoreductase 20 kD subunit (chain B) or related Fe-S oxidoreductase (COG0377; EC 7.1.1.2): HXX25_RS04335 (WP_187167287.1, 188 aa)
- NuoD, NADH:ubiquinone oxidoreductase 49 kD subunit (chain D) (COG0649; EC 7.1.1.2): HXX25_RS13955 (WP_255466966.1, 55 aa), HXX25_RS13960 (WP_255466968.1, 49 aa), HXX25_RS13965 (WP_255466969.1, 89 aa)
- NuoK, NADH:ubiquinone oxidoreductase subunit 11 or 4L (chain K) (COG0713; EC 7.1.1.2): HXX25_RS04385 (WP_187167295.1, 103 aa)
- NuoA, NADH:ubiquinone oxidoreductase subunit 3 (chain A) (COG0838; EC 7.1.1.2): HXX25_RS04330 (WP_187167286.1, 121 aa)
- NuoJ, NADH:ubiquinone oxidoreductase subunit 6 (chain J) (COG0839; EC 7.1.1.2): HXX25_RS04380 (WP_187167294.1, 203 aa)
- NuoC, NADH:ubiquinone oxidoreductase 27 kD subunit (chain C) (COG0852; EC 7.1.1.2): HXX25_RS04340 (WP_233346981.1, 144 aa)
- NuoH, NADH:ubiquinone oxidoreductase subunit 1 (chain H) (COG1005; EC 7.1.1.2): HXX25_RS04370 (WP_187167292.1, 351 aa)
- NuoN, NADH:ubiquinone oxidoreductase subunit 2 (chain N) (COG1007; EC 7.1.1.2): HXX25_RS04400 (WP_187167298.1, 483 aa)
- NuoM, NADH:ubiquinone oxidoreductase subunit 4 (chain M) (COG1008; EC 7.1.1.2): HXX25_RS04395 (WP_187167297.1, 497 aa)
- NuoL, Membrane H+-translocase/NADH:ubiquinone oxidoreductase subunit 5 (chain L)/Multisubunit Na+/H+ antiporter, MnhA subunit (COG1009; EC 7.1.1.2): HXX25_RS04390 (WP_187167296.1, 716 aa), HXX25_RS07460 (WP_187165317.1, 486 aa)
- NuoG, NADH dehydrogenase/NADH:ubiquinone oxidoreductase 75 kD subunit (chain G) (COG1034; EC 7.1.1.2): HXX25_RS04365 (WP_187167291.1, 696 aa)
- NuoI, Formate hydrogenlyase subunit 6/NADH:ubiquinone oxidoreductase 23 kD subunit (chain I) (COG1143; EC 7.1.1.2): HXX25_RS04375 (WP_187167293.1, 162 aa), HXX25_RS05400 (WP_233346902.1, 603 aa)
- NuoF, NADH:ubiquinone oxidoreductase, NADH-binding 51 kD subunit (chain F) (COG1894; EC 7.1.1.2): HXX25_RS04360 (WP_187167290.1, 436 aa)
- NuoE, NADH:ubiquinone oxidoreductase 24 kD subunit (chain E) (COG1905; EC 7.1.1.2): HXX25_RS04355 (WP_187167289.1, 224 aa)
- NDUFA12, NADH:ubiquinone oxidoreductase NDUFA12 subunit (Leigh syndrome) (COG3761): HXX25_RS03990 (WP_187167223.1, 134 aa)
